A KEGG organism pathway
Organism: Kaustia mangrovi (Prokaryotes > Bacteria > Alphaproteobacteria > Kaustia)
Genes are placed on KEGG's reference pathway by orthology. The organism may not use every step.

Interactions and regulation (reference wiring, genes placed by orthology):
- Orthophosphate is linked to phoR (relation type not given).
- phoR activates phoB by phosphorylation.
- Orthophosphate is linked to HW532_09690 [senX3] (relation type not given).
- HW532_18445 [tctD] induces expression of HW532_00335 [tctA] group (HW532_00335 [tctA], HW532_06445 [tctA], HW532_09635 [tctA], HW532_14460 [tctA], HW532_16650 [tctA], HW532_16815 [tctA]), HW532_00330 [tctB] group (HW532_00330 [tctB], HW532_06440 [tctB], HW532_09630 [tctB], HW532_14455 [tctB], HW532_16655 [tctB], HW532_16810 [tctB]) and HW532_06450 [tctC] group (HW532_06450 [tctC], HW532_14450 [tctC], HW532_16660 [tctC], HW532_16805 [tctC]).
- HW532_12375 [glnD] activates HW532_20040 [glnB].
- HW532_20040 [glnB] activates HW532_01850 [glnL].
- HW532_01850 [glnL] activates ntrC by phosphorylation.
- ntrC induces expression of glnA group (glnA, HW532_06480 [glnA], HW532_06960 [glnA], HW532_07385 [glnA], HW532_07390 [glnA], HW532_09555 [glnA], HW532_18250 [glnA]).
- Nitrogen is linked to HW532_01850 [glnL] and HW532_01840 [ntrY] (relation type not given).
- HW532_01840 [ntrY] activates HW532_01835 [ntrX] by phosphorylation.
- HW532_06560 [atoC] induces expression of HW532_01085 [ACAT] group (HW532_01085 [ACAT], HW532_01955 [ACAT], HW532_05955 [ACAT], HW532_06520 [ACAT], HW532_08105 [ACAT], HW532_10590 [ACAT]).
- HW532_07420 [chvG] activates HW532_07415 [chvI] by phosphorylation.
- HW532_02075 [divK] activates HW532_03830 [pleC]/HW532_04095 [pleC].
- HW532_02075 [divK] indirectly inhibits HW532_21785 [cckA].
- HW532_21785 [cckA] activates HW532_15530 [chpT] by phosphorylation.
- HW532_15530 [chpT] inhibits HW532_05415 [cpdR] by phosphorylation.
- HW532_15530 [chpT] activates HW532_15535 [ctrA] by phosphorylation.
- HW532_03830 [pleC]/HW532_04095 [pleC] activates HW532_02070 [pleD] by phosphorylation.
- HW532_02070 [pleD] is linked to 3',5'-Cyclic diGMP (relation type not given).
- Oxygen is linked to HW532_08045 [fixL] (relation type not given).
- HW532_08045 [fixL] activates HW532_08040 [fixJ] by phosphorylation.
- HW532_08040 [fixJ] induces expression of HW532_08030 [fixK].
- HW532_12250 [regB] activates HW532_12255 [regA] by phosphorylation.
- HW532_12255 [regA] induces expression of HW532_01935 [CYC] group (HW532_01935 [CYC], HW532_08865 [CYC], HW532_14840 [CYC], HW532_19985 [CYC]), petA, HW532_17305 [CYTB], HW532_17300 [CYC1], ccoN, ccoO, HW532_08000 [ccoQ], ccoP, HW532_11850 [cydA]/HW532_21680 [cydA], cydB and cydX.

Genes:
- phoR (HW532_13215): phosphate regulon sensor histidine kinase PhoR [K07636; EC 2.7.13.3]
- phoB (HW532_13245): phosphate regulon transcriptional regulator PhoB [K07657]
- HW532_11230: alkaline phosphatase D family protein [K01113; EC 3.1.3.1]
- HW532_09690: HAMP domain-containing histidine kinase [K07768; EC 2.7.13.3]
- HW532_13220: substrate-binding domain-containing protein [K02040]
- HW532_17130: response regulator transcription factor [K07659]
- HW532_03195: trypsin-like peptidase domain-containing protein [K04771; EC 3.4.21.107]
- HW532_04115: Do family serine endopeptidase [K04771; EC 3.4.21.107]
- HW532_19990: trypsin-like peptidase domain-containing protein [K04771; EC 3.4.21.107]
- HW532_20325: DegQ family serine endoprotease [K04771; EC 3.4.21.107]
- HW532_18445: winged helix-turn-helix domain-containing protein [K07774]
- HW532_00335: tripartite tricarboxylate transporter permease [K07793]
- HW532_06445: tripartite tricarboxylate transporter permease [K07793]
- HW532_09635: tripartite tricarboxylate transporter permease [K07793]
- HW532_14460: tripartite tricarboxylate transporter permease [K07793]
- HW532_16650: tripartite tricarboxylate transporter permease [K07793]
- HW532_16815: tripartite tricarboxylate transporter permease [K07793]
- HW532_00330: tripartite tricarboxylate transporter TctB family protein [K07794]
- HW532_06440: tripartite tricarboxylate transporter TctB family protein [K07794]
- HW532_09630: tripartite tricarboxylate transporter TctB family protein [K07794]
- HW532_14455: tripartite tricarboxylate transporter TctB family protein [K07794]
- HW532_16655: tripartite tricarboxylate transporter TctB family protein [K07794]
- HW532_16810: tripartite tricarboxylate transporter TctB family protein [K07794]
- HW532_06450: tripartite tricarboxylate transporter substrate binding protein [K07795]
- HW532_14450: tripartite tricarboxylate transporter substrate binding protein [K07795]
- HW532_16660: tripartite tricarboxylate transporter substrate binding protein [K07795]
- HW532_16805: tripartite tricarboxylate transporter substrate binding protein [K07795]
- HW532_21140: COX15/CtaA family protein [K02259; EC 1.17.99.9]
- dnaA (HW532_12195): chromosomal replication initiator protein DnaA [K02313]
- HW532_18385: hypothetical protein [K02313]
- HW532_18995: hypothetical protein [K02313]
- HW532_07420: sensor histidine kinase [K14980; EC 2.7.13.3]
- HW532_07415: response regulator transcription factor [K14981]
- ddpX (HW532_16225): D-alanyl-D-alanine dipeptidase [K08641; EC 3.4.13.22]
- HW532_00165: CoA ester lyase [K01644; EC 4.1.3.34]
- HW532_11380: CoA ester lyase [K01644; EC 4.1.3.34]
- HW532_11515: nitrate reductase subunit alpha [K00370; EC 1.7.5.1, 1.7.99.-]
- narH (HW532_11510): nitrate reductase subunit beta [K00371; EC 1.7.5.1, 1.7.99.-]
- narI (HW532_11500): respiratory nitrate reductase subunit gamma [K00374; EC 1.7.5.1, 1.7.99.-]
- narJ (HW532_11505): nitrate reductase molybdenum cofactor assembly chaperone [K00373]
- HW532_09610: FAD-binding protein [K00244; EC 1.3.5.1]
- HW532_09595: succinate dehydrogenase/fumarate reductase iron-sulfur subunit [K00245; EC 1.3.5.1]
- HW532_09600: succinate dehydrogenase [K00246]
- sdhC (HW532_09605): succinate dehydrogenase, cytochrome b556 subunit [K00247]
- HW532_14895: hypothetical protein [K02651]
- HW532_09795: type II and III secretion system protein family protein [K02280]
- HW532_17470: pilus assembly protein N-terminal domain-containing protein [K02280]
- HW532_12375: [protein-PII] uridylyltransferase [K00990; EC 2.7.7.59]
- HW532_20040: P-II family nitrogen regulator [K04751]
- HW532_01850: nitrogen regulation protein NR(II) [K07708; EC 2.7.13.3]
- ntrC (HW532_01845): nitrogen regulation protein NR(I) [K07712]
- HW532_06480: glutamine synthetase [K01915; EC 6.3.1.2]
- HW532_06960: glutamine synthetase [K01915; EC 6.3.1.2]
- HW532_07385: glutamine synthetase [K01915; EC 6.3.1.2]
- HW532_07390: glutamine synthetase [K01915; EC 6.3.1.2]
- HW532_09555: glutamine synthetase [K01915; EC 6.3.1.2]
- HW532_18250: glutamine synthetase [K01915; EC 6.3.1.2]
- glnA (HW532_20035): type I glutamate--ammonia ligase [K01915; EC 6.3.1.2]
- HW532_01840: PAS domain-containing sensor histidine kinase [K13598; EC 2.7.13.3]
- HW532_01835: sigma-54-dependent Fis family transcriptional regulator [K13599]
- HW532_06560: sigma-54-dependent Fis family transcriptional regulator [K07714]
- HW532_01085: acetyl-CoA C-acetyltransferase [K00626; EC 2.3.1.9]
- HW532_01955: acetyl-CoA acetyltransferase [K00626; EC 2.3.1.9]
- HW532_05955: acetyl-CoA C-acetyltransferase [K00626; EC 2.3.1.9]
- HW532_06520: acetyl-CoA C-acyltransferase family protein [K00626; EC 2.3.1.9]
- HW532_08105: acetyl-CoA acetyltransferase [K00626; EC 2.3.1.9]
- HW532_10590: thiolase domain-containing protein [K00626; EC 2.3.1.9]
- rpoN (HW532_07600): RNA polymerase factor sigma-54 [K03092]
- HW532_00175: response regulator [K03413]
- HW532_03830: hypothetical protein [K07716; EC 2.7.13.3]
- HW532_04095: PAS-domain containing protein [K07716; EC 2.7.13.3]
- HW532_02070: PleD family two-component system response regulator [K02488; EC 2.7.7.65]
- HW532_02075: response regulator [K11443]
- HW532_21785: response regulator [K13587; EC 2.7.13.3]
- HW532_15530: histidine phosphotransferase [K13588]
- HW532_15535: response regulator transcription factor [K13584]
- HW532_05415: response regulator [K13589]
- HW532_01525: TRAP transporter substrate-binding protein [K11688]
- HW532_02890: C4-dicarboxylate TRAP transporter substrate-binding protein [K11688]
- HW532_02985: TRAP transporter substrate-binding protein [K11688]
- HW532_03810: TRAP transporter substrate-binding protein [K11688]
- HW532_05620: TRAP transporter substrate-binding protein [K11688]
- dctP (HW532_06015): TRAP transporter substrate-binding protein DctP [K11688]
- dctP (HW532_06335): TRAP transporter substrate-binding protein DctP [K11688]
- HW532_08095: TRAP transporter substrate-binding protein [K11688]
- HW532_08320: TRAP transporter substrate-binding protein [K11688]
- HW532_08340: TRAP transporter substrate-binding protein [K11688]
- HW532_09105: TRAP transporter substrate-binding protein [K11688]
- HW532_09170: TRAP transporter substrate-binding protein [K11688]
- HW532_09660: TRAP transporter substrate-binding protein [K11688]
- dctP (HW532_10010): TRAP transporter substrate-binding protein DctP [K11688]
- HW532_10085: C4-dicarboxylate TRAP transporter substrate-binding protein [K11688]
- dctP (HW532_11425): TRAP transporter substrate-binding protein DctP [K11688]
- HW532_11565: TRAP transporter substrate-binding protein [K11688]
- HW532_12920: TRAP transporter substrate-binding protein [K11688]
- HW532_13570: TRAP transporter substrate-binding protein [K11688]
- dctP (HW532_13590): TRAP transporter substrate-binding protein DctP [K11688]
- HW532_13980: TRAP transporter substrate-binding protein [K11688]
- dctP (HW532_14940): TRAP transporter substrate-binding protein DctP [K11688]
- dctP (HW532_16310): TRAP transporter substrate-binding protein DctP [K11688]
- HW532_16415: TRAP transporter substrate-binding protein [K11688]
- dctP (HW532_18255): TRAP transporter substrate-binding protein DctP [K11688]
- HW532_19245: TRAP transporter substrate-binding protein [K11688]
- dctP (HW532_19355): TRAP transporter substrate-binding protein DctP [K11688]
- HW532_21040: sialic acid TRAP transporter substrate-binding protein SiaP [K11688]
- HW532_21305: TRAP transporter substrate-binding protein [K11688]
- HW532_01530: TRAP transporter small permease subunit [K11689]
- HW532_02885: TRAP transporter small permease [K11689]
- HW532_02980: TRAP transporter small permease [K11689]
- HW532_03805: TRAP transporter small permease subunit [K11689]
- HW532_05615: TRAP transporter small permease subunit [K11689]
- HW532_06010: TRAP transporter small permease [K11689]
- HW532_06330: TRAP transporter small permease [K11689]
- HW532_08090: TRAP transporter small permease subunit [K11689]
- HW532_08325: TRAP transporter small permease subunit [K11689]
- HW532_08345: TRAP transporter small permease subunit [K11689]
- HW532_09100: TRAP transporter small permease [K11689]
- HW532_09175: TRAP transporter small permease [K11689]
- HW532_09655: TRAP transporter small permease [K11689]
- HW532_10025: TRAP transporter small permease [K11689]
- HW532_10080: TRAP transporter small permease [K11689]
- HW532_11430: TRAP transporter small permease [K11689]
- HW532_11570: TRAP transporter small permease [K11689]
- HW532_13565: TRAP transporter small permease [K11689]
- HW532_13595: TRAP transporter small permease [K11689]
- HW532_13975: TRAP transporter small permease [K11689]
- HW532_14945: TRAP transporter small permease [K11689]
- HW532_16305: TRAP transporter small permease subunit [K11689]
- HW532_16410: TRAP transporter small permease [K11689]
- HW532_18265: TRAP transporter small permease subunit [K11689]
- HW532_18950: TRAP transporter small permease [K11689]
- HW532_19350: TRAP transporter small permease subunit [K11689]
- HW532_21035: TRAP transporter small permease [K11689]
- HW532_21300: TRAP transporter small permease [K11689]
- HW532_01535: TRAP transporter large permease [K11690]
- HW532_02975: TRAP transporter large permease [K11690]
- HW532_05610: TRAP transporter large permease subunit [K11690]
- HW532_06005: TRAP transporter large permease [K11690]
- HW532_06325: TRAP transporter large permease [K11690]
- HW532_08085: TRAP transporter large permease subunit [K11690]
- HW532_08330: TRAP transporter large permease [K11690]
- HW532_08355: TRAP transporter large permease [K11690]
- HW532_09095: TRAP transporter large permease subunit [K11690]
- HW532_09180: TRAP transporter large permease [K11690]
- HW532_09650: TRAP transporter large permease [K11690]
- HW532_10020: TRAP transporter large permease [K11690]
- HW532_10075: TRAP transporter large permease [K11690]
- HW532_11435: TRAP transporter large permease [K11690]
- HW532_11575: TRAP transporter large permease subunit [K11690]
- HW532_13560: TRAP transporter large permease [K11690]
- HW532_13600: TRAP transporter large permease [K11690]
- HW532_13970: TRAP transporter large permease [K11690]
- HW532_14950: TRAP transporter large permease [K11690]
- HW532_16300: TRAP transporter large permease subunit [K11690]
- HW532_16405: TRAP transporter large permease [K11690]
- HW532_18260: TRAP transporter large permease subunit [K11690]
- HW532_18945: TRAP transporter large permease [K11690]
- HW532_19345: TRAP transporter large permease subunit [K11690]
- HW532_21030: TRAP transporter large permease [K11690]
- HW532_21295: TRAP transporter large permease subunit [K11690]
- HW532_08045: PAS domain S-box protein [K14986; EC 2.7.13.3]
- HW532_08040: response regulator transcription factor FixJ [K14987]
- HW532_08030: helix-turn-helix domain-containing protein [K15861]
- HW532_04595: Crp/Fnr family transcriptional regulator [K10914]
- HW532_05575: Crp/Fnr family transcriptional regulator [K10914]
- HW532_07095: crotonase/enoyl-CoA hydratase family protein [K13816]
- HW532_12250: ActS/PrrB/RegB family redox-sensitive histidine kinase [K15011; EC 2.7.13.3]
- HW532_12255: ActR/PrrA/RegA family redox response regulator transcription factor [K15012]
- petA (HW532_17310): ubiquinol-cytochrome c reductase iron-sulfur subunit [K00411; EC 7.1.1.8]
- HW532_17305: cytochrome b N-terminal domain-containing protein [K00412]
- HW532_17300: cytochrome c1 [K00413]
- HW532_01935: cytochrome c family protein [K08738]
- HW532_08865: hypothetical protein [K08738]
- HW532_14840: cytochrome c family protein [K08738]
- HW532_19985: cytochrome C [K08738]
- ccoN (HW532_08010): cytochrome-c oxidase, cbb3-type subunit I [K00404; EC 7.1.1.9]
- ccoO (HW532_08005): cytochrome-c oxidase, cbb3-type subunit II [K00405]
- HW532_08000: cbb3-type cytochrome c oxidase subunit 3 [K00407]
- ccoP (HW532_07995): cytochrome-c oxidase, cbb3-type subunit III [K00406]
- HW532_11850: cytochrome ubiquinol oxidase subunit I [K00425; EC 7.1.1.7]
- HW532_21680: cytochrome ubiquinol oxidase subunit I [K00425; EC 7.1.1.7]
- cydB (HW532_11855): cytochrome d ubiquinol oxidase subunit II [K00426; EC 7.1.1.7]
- cydX (HW532_11860): cytochrome bd-I oxidase subunit CydX [K00424; EC 7.1.1.7]
- HW532_02530: TolC family outer membrane protein [K12340]
- HW532_10050: TolC family protein [K12340]
- HW532_03325: polysaccharide biosynthesis/export family protein [K01991]
- HW532_13935: polysaccharide export protein [K01991]
- HW532_21110: polysaccharide export protein [K01991]
- HW532_06090: low molecular weight phosphotyrosine protein phosphatase [K25307; EC 3.1.3.48]
- HW532_21115: GumC family protein [K16692; EC 2.7.10.3]
- HW532_06600: FecR domain-containing protein [K07165]
- HW532_13085: FecR domain-containing protein [K07165]

This pathway is Two-component system - Kaustia mangrovi.
KEGG pathway kmn02020
Class: Environmental Information Processing > Signal transduction
